Organism: Medicago truncatula
Source: MapMan bin assignment (PLAZA 5.0)

Genes assigned to this bin (5):
Medtr1g098970, Medtr1g099000, Medtr4g006320, Medtr7g102950, Medtr7g101830

MapMan bin: Protein biosynthesis > translation initiation > eIF2A-eIF5B initiator tRNA carrier complex > Met-tRNA positioning component eIF5B
Identifier: 17.4.3.2
Parent bin: Protein biosynthesis > translation initiation > eIF2A-eIF5B initiator tRNA carrier complex
